Organism: Rattus norvegicus (translated from human by orthology)

Regulation collected from pathway and interaction resources:
- Abl1 acts on [this gene product] [PhosphoSite; PMID 27913209, 29540477, 33257573]
- Binding partners, no direction known: Chchd10 [HINT, IntAct; PMID 27499296, 30084972, 30496485, 30530185]; Poldip2 [HINT, HuRI, IntAct; PMID 27499296, 33961781, 32296183]

Target: Chchd2l3
Identifier: M0R785